DNA replication in Powellomyces hirtus

Class: Genetic information processing. Proteins placed by automatic annotation (unreviewed entries).

Member: ribonucleoside-diphosphate reductase (EC 1.17.4.1). Genes: PhCBS80983_g05538 (A0A507DTV0)
  a 2'-deoxyribonucleoside 5'-diphosphate + [thioredoxin]-disulfide + H2O = a ribonucleoside 5'-diphosphate + [thioredoxin]-dithiol [RHEA:23252]
